Organism: Aquilegia oxysepala
Source: MapMan bin assignment (PLAZA 5.0)

DOM34-HBS1 aberrant detection complex (5):
Aqoxy2G00490, Aqoxy2G04101, Aqoxy5G00402, Aqoxy6G02767, Aqoxy7G02538

Ribosome-associated (RQC) complex (3):
Aqoxy4G02167, Aqoxy2G02628, Aqoxy5G04385

Peptidyl-tRNA hydrolase (1):
Aqoxy7G00564

MapMan bin: Protein biosynthesis > mRNA quality control > NGD No-Go Decay
Identifier: 17.3.3
Parent bin: Protein biosynthesis > mRNA quality control
Child terms with annotated genes: Protein biosynthesis > mRNA quality control > NGD No-Go Decay > DOM34-HBS1 aberrant mRNA detection complex (5); Protein biosynthesis > mRNA quality control > NGD No-Go Decay > Ribosome-associated Quality Control (RQC) complex (3); Protein biosynthesis > mRNA quality control > NGD No-Go Decay > peptidyl-tRNA hydrolase (VMS1) (1)
